A KEGG organism pathway
Organism: Alteromonas marina (Prokaryotes > Bacteria > other Gammaproteobacteria > Alteromonas)
Projected from a reference pathway through KEGG orthologs, so not all of it need apply to this organism.
Only part of this genome's gene assignments is listed here.

## Reaction sequence 1 (genes listed for only part of it)
1. D-Glucose 1-phosphate => UDP-glucose. UTP + D-Glucose 1-phosphate <=> Diphosphate + UDP-glucose (R00289, EC 2.7.7.9). Catalysed by UTP--glucose-1-phosphate uridylyltransferase: galU (ACI7YQ_04420).
2. UDP-glucose => Amylose. Reaction R00292.
3. From the substrate of step 1: D-Glucose 1-phosphate => ADP-glucose. ATP + D-Glucose 1-phosphate <=> Diphosphate + ADP-glucose (R00948, EC 2.7.7.27). Catalysed by glucose-1-phosphate adenylyltransferase: glgC (ACI7YQ_07755).
4. ADP-glucose => Amylose. ADP-glucose + Amylose <=> ADP + Amylose (R02421, EC 2.4.1.21). Catalysed by starch synthase: glgA (ACI7YQ_01345).
5. Amylose <=> Starch (R02110, EC 2.4.1.18). Catalysed by 1,4-alpha-glucan branching enzyme: glgB (ACI7YQ_11525).

## Reaction sequence 2
1. Starch => D-Glucose 1-phosphate. Starch + Orthophosphate <=> Amylose + D-Glucose 1-phosphate (R02111, EC 2.4.1.1). Catalysed by glycogen phosphorylase: ACI7YQ_07170; 4-alpha-glucanotransferase: malQ (ACI7YQ_11530); pullulanase: ACI7YQ_09305.
2. D-Glucose 1-phosphate <=> D-Glucose 6-phosphate (R08639, EC 5.4.2.2). Catalysed by phosphoglucomutase: pgm (ACI7YQ_07165).

## Further reactions
  Starch => Maltodextrin. Starch + n H2O <=> (n+1) Maltodextrin (R11261, EC 3.2.1.68). Catalysed by isoamylase: glgX (ACI7YQ_11520).
  D-Glucose 1-phosphate => CDP-glucose. CTP + D-Glucose 1-phosphate <=> Diphosphate + CDP-glucose (R00956, EC 2.7.7.33). Catalysed by glucose-1-phosphate cytidylyltransferase: rfbF (ACI7YQ_04850).
  D-Glucose => D-Glucose 6-phosphate. ATP + D-Glucose <=> ADP + D-Glucose 6-phosphate (R00299, EC 2.7.1.2). Catalysed by glucokinase: ACI7YQ_11550.
  D-Glucose 6-phosphate <=> D-Fructose 6-phosphate (R00771, EC 5.3.1.9). Catalysed by glucose-6-phosphate isomerase: pgi (ACI7YQ_14795).
  Cellobiose => D-Glucose. Cellobiose + H2O <=> 2 D-Glucose (R00306, EC 3.2.1.21). Catalysed by beta-glucosidase: ACI7YQ_18065, ACI7YQ_20045; beta-glucosidase: ACI7YQ_18075, ACI7YQ_19310.
  Cellulose => Cellodextrin. Cellulose + H2O <=> Cellulose + Cellodextrin (R11307, EC 3.2.1.4). Catalysed by endoglucanase: ACI7YQ_20015.
  Cellodextrin => Cellobiose + D-Glucose. Cellodextrin + (n-2) H2O <=> (n-2) D-Glucose + Cellobiose (R02887, EC 3.2.1.21). Catalysed by beta-glucosidase: ACI7YQ_18065, ACI7YQ_20045; beta-glucosidase: ACI7YQ_18075, ACI7YQ_19310.
  Cellodextrin <=> Cellobiose (R11308, EC 3.2.1.4). Catalysed by endoglucanase: ACI7YQ_20015.
  Maltose => D-Glucose + Amylose. Amylose + n D-Glucose <=> n Maltose (R05196, EC 2.4.1.25). Catalysed by 4-alpha-glucanotransferase: malQ.
  D-Fructose => D-Fructose 6-phosphate. ATP + D-Fructose <=> ADP + D-Fructose 6-phosphate (R00760, EC 2.7.1.4). Catalysed by fructokinase: ACI7YQ_17725.
  Sucrose <=> D-Fructose + D-Glucose 1-phosphate. Sucrose + Orthophosphate <=> D-Fructose + D-Glucose 1-phosphate (R00803, EC 2.4.1.7). Catalysed by sucrose phosphorylase: ACI7YQ_10380, gtfA (ACI7YQ_11850).
  Sucrose => D-Fructose + Amylose. Sucrose + Amylose <=> D-Fructose + Amylose (R01823, EC 2.4.1.4). Catalysed by amylosucrase: ACI7YQ_17650.
  UDP-glucose => Cellulose. UDP-glucose + Cellulose <=> UDP + Cellulose (R02889, EC 2.4.1.12). Catalysed by cellulose synthase (UDP-forming): bcsA (ACI7YQ_16115).
  beta-D-Glucoside => D-Glucose. beta-D-Glucoside + H2O <=> D-Glucose + ROH (R03527, EC 3.2.1.21). Catalysed by beta-glucosidase: ACI7YQ_18065, ACI7YQ_20045; beta-glucosidase: ACI7YQ_18075, ACI7YQ_19310.

This pathway is Starch and sucrose metabolism - Alteromonas marina.
KEGG pathway amab00500
Class: Metabolism > Carbohydrate metabolism

## Modules complete in this genome
  Glycogen degradation, glycogen => glucose-6P (M00855)
  Glycogen biosynthesis, glucose-1P => glycogen/starch (M00854)
